EMBL GEMs Pseudophaeobacter arcticus DSM 23566: Nucleotide Salvage Pathway
Organism: Pseudophaeobacter arcticus DSM 23566
96 reactions and 59 genes.
The model file names no subsystems; reactions are grouped by the subsystem or pathway that their identifiers have in BiGG, VMH, KEGG or MetaCyc, so a group may be only a fragment of its pathway.

1. 2',3'-cyclic-nucleotide phosphodiesterase (UMP) (periplasm) (23PDE2pp), EC 3.1.4.16
   2',3'-Cyclic UMP + H2O → 3'-UMP + H+  (periplasm)
   Genes: WP_027240528.1

2. 3'-nucleotidase (UMP) (periplasm) (3NTD2pp), EC 3.1.3.6
   3'-UMP + H2O → Phosphate + Uridine  (periplasm)
   Genes: WP_027240528.1

3. 2',3'-cyclic-nucleotide phosphodiesterase (CMP) (periplasm) (23PDE4pp), EC 3.1.4.16
   2',3'-Cyclic CMP + H2O → 3'-cmp + H+  (periplasm)
   Genes: WP_027240528.1

4. 3'-nucleotidase (CMP) (periplasm) (3NTD4pp), EC 3.1.3.6
   3'-cmp + H2O → Cytidine + Phosphate  (periplasm)
   Genes: WP_027240528.1

5. 2',3'-cyclic-nucleotide phosphodiesterase (AMP) (periplasm) (23PDE7pp), EC 3.1.4.16
   2',3'-Cyclic AMP + H2O → 3'-AMP + H+  (periplasm)
   Genes: WP_027240528.1

6. 3'-nucleotidase (AMP) (periplasm) (3NTD7pp), EC 3.1.3.6
   3'-AMP + H2O → Adenosine + Phosphate  (periplasm)
   Genes: WP_027240528.1

7. 2',3'-cyclic-nucleotide phosphodiesterase (GMP) (periplasm) (23PDE9pp), EC 3.1.4.16
   2',3'-Cyclic GMP + H2O → 3'-GMP + H+  (periplasm)
   Genes: WP_027240528.1

8. 3'-nucleotidase (GMP) (periplasm) (3NTD9pp), EC 3.1.3.6
   3'-GMP + H2O → Guanosine + Phosphate  (periplasm)
   Genes: WP_027240528.1

9. Adenylate kinase (ADK1), EC 2.7.4.3
   AMP + ATP ⇌ 2 ADP  (cytosol)
   Genes: WP_027239969.1 or WP_027241736.1

10. Adentylate kinase (GTP) (ADK3), EC 2.7.4.4
   AMP + GTP ⇌ ADP + GDP  (cytosol)
   Genes: WP_027239969.1 or WP_027241736.1

11. Adenylate cyclase (ADNCYC), EC 4.6.1.1
   ATP → CAMP + Diphosphate  (cytosol)
   Genes: WP_051360945.1 or WP_051361122.1 or WP_084300893.1 or (WP_027242237.1 and WP_027242243.1)

12. 3',5'-cyclic-nucleotide phosphodiesterase (PDE1), EC 3.1.4.53
   CAMP + H2O → AMP + H+  (cytosol)
   Genes: WP_027239843.1

13. AMP nucleosidase (AMPN), EC 3.2.2.4
   AMP + H2O → Adenine + Alpha-D-Ribose 5-phosphate  (cytosol)
   Genes: WP_036785361.1

14. Adenine deaminase (ADD), EC 3.5.4.2
   Adenine + H+ + H2O → Hypoxanthine + Ammonium  (cytosol)
   Genes: WP_027242201.1

15. Hypoxanthine dehydrogenase (HXAND), EC 1.17.1.4
   H2O + Hypoxanthine + NAD+ → H+ + NADH + Xanthine  (cytosol)
   Genes: WP_027239809.1 or WP_027240541.1 or (WP_027239454.1 and WP_027239455.1)

16. Purine-nucleoside phosphorylase (Xanthosine) (PUNP7), EC 2.4.2.1
   Phosphate + Xanthosine ⇌ Alpha-D-Ribose 1-phosphate + Xanthine  (cytosol)
   Genes: WP_027241494.1

17. Purine-nucleoside phosphorylase (Adenosine) (PUNP1), EC 2.4.2.1
   Adenosine + Phosphate ⇌ Adenine + Alpha-D-Ribose 1-phosphate  (cytosol)
   Genes: WP_027241494.1

18. Adenine phosphoribosyltransferase (ADPT), EC 2.4.2.8
   Adenine + 5-Phospho-alpha-D-ribose 1-diphosphate → AMP + Diphosphate  (cytosol)
   Genes: WP_027239382.1

19. Purine-nucleoside phosphorylase (Deoxyadenosine) (PUNP2), EC 2.4.2.1
   Deoxyadenosine + Phosphate ⇌ 2-Deoxy-D-ribose 1-phosphate + Adenine  (cytosol)
   Genes: WP_027241494.1

20. Deoxyuridine phosphorylase (DURIPP), EC 2.4.2.4
   Deoxyuridine + Phosphate ⇌ 2-Deoxy-D-ribose 1-phosphate + Uracil  (cytosol)
   Genes: WP_027239848.1 or WP_027241494.1

21. Purine-nucleoside phosphorylase (Deoxyguanosine) (PUNP4), EC 2.4.2.4
   Deoxyguanosine + Phosphate ⇌ 2-Deoxy-D-ribose 1-phosphate + Guanine  (cytosol)
   Genes: WP_027241494.1

22. Purine-nucleoside phosphorylase (Deoxyinosine) (PUNP6), EC 2.4.2.4
   Deoxyinosine + Phosphate ⇌ 2-Deoxy-D-ribose 1-phosphate + Hypoxanthine  (cytosol)
   Genes: WP_027241494.1

23. Thymidine phosphorylase (TMDPP), EC 2.4.2.4
   Phosphate + Thymidine ⇌ 2-Deoxy-D-ribose 1-phosphate + Thymine  (cytosol)
   Genes: WP_027239848.1

24. Hypoxanthine phosphoribosyltransferase (Hypoxanthine) (HXPRT), EC 2.4.2.8
   Hypoxanthine + 5-Phospho-alpha-D-ribose 1-diphosphate → IMP + Diphosphate  (cytosol)
   Genes: WP_027240154.1 or WP_027240377.1

25. 5'-nucleotidase (IMP) (NTD11), EC 3.1.3.5
   H2O + IMP → Inosine + Phosphate  (cytosol)
   Genes: WP_027239781.1

26. Inosine hydrolase (INSH), EC 3.2.2.8
   H2O + Inosine → Hypoxanthine + D-Ribose  (cytosol)
   Genes: WP_027239161.1 or WP_027240622.1

27. Purine-nucleoside phosphorylase (Inosine) (PUNP5), EC 2.4.2.15
   Inosine + Phosphate ⇌ Hypoxanthine + Alpha-D-Ribose 1-phosphate  (cytosol)
   Genes: WP_027241494.1

28. Purine-nucleoside phosphorylase (Guanosine) (PUNP3), EC 2.4.2.15
   Guanosine + Phosphate ⇌ Guanine + Alpha-D-Ribose 1-phosphate  (cytosol)
   Genes: WP_027241494.1

29. Guanine deaminase (GUAD), EC 3.5.4.3
   Guanine + H+ + H2O → Ammonium + Xanthine  (cytosol)
   Genes: WP_027240876.1

30. Xanthine dehydrogenase (XAND), EC 1.17.1.4
   H2O + NAD+ + Xanthine → H+ + NADH + Urate  (cytosol)
   Genes: WP_027239007.1 or WP_027239809.1 or WP_027240541.1 or (WP_027239454.1 and WP_027239455.1)

31. Xanthine phosphoribosyltransferase (XPPT), EC 2.4.2.8
   5-Phospho-alpha-D-ribose 1-diphosphate + Xanthine → Diphosphate + Xanthosine 5'-phosphate  (cytosol)
   Genes: WP_027240377.1

32. 5'-nucleotidase (XMP) (NTD10), EC 3.1.3.5
   H2O + Xanthosine 5'-phosphate → Phosphate + Xanthosine  (cytosol)
   Genes: WP_027239781.1 or WP_027240528.1

33. Xanthosine hydrolase (XTSNH), EC 3.2.2.1
   H2O + Xanthosine → D-Ribose + Xanthine  (cytosol)
   Genes: WP_027239161.1 or WP_027240622.1

34. Guanine phosphoribosyltransferase (GUAPRT), EC 2.4.2.8
   Guanine + 5-Phospho-alpha-D-ribose 1-diphosphate → GMP + Diphosphate  (cytosol)
   Genes: WP_027239382.1 or WP_027240154.1 or WP_027240377.1

35. Guanylate kinase (GMP:ATP) (GK1), EC 2.7.4.8
   ATP + GMP ⇌ ADP + GDP  (cytosol)
   Genes: WP_027240340.1

36. 5'-nucleotidase (GMP) (NTD9), EC 3.1.3.5
   GMP + H2O → Guanosine + Phosphate  (cytosol)
   Genes: WP_027239781.1 or WP_027240528.1

37. Uracil phosphoribosyltransferase (UPPRT), EC 2.4.2.9
   5-Phospho-alpha-D-ribose 1-diphosphate + Uracil → Diphosphate + UMP  (cytosol)
   Genes: WP_027239850.1

38. 5'-nucleotidase (UMP) (NTD2), EC 3.1.3.5
   H2O + UMP → Phosphate + Uridine  (cytosol)
   Genes: WP_027239781.1 or WP_027240528.1

39. UMP kinase (UMPK), EC 2.7.4.4
   ATP + UMP ⇌ ADP + UDP  (cytosol)
   Genes: WP_027239142.1 or WP_027240101.1

40. ATP amine hydrolysis (spontaneous) (ATPHs), EC 3.5.4.18
   ATP + H+ + H2O → ITP + Ammonium  (cytosol)
   Genes: none (spontaneous)

41. Adentylate kinase (ITP) (ADK4)
   AMP + ITP ⇌ ADP + IDP  (cytosol)
   Genes: WP_027239969.1 or WP_027241736.1

42. Nucleoside-triphosphatase (ITP) (NTP10), EC 3.6.1.5
   H2O + ITP → H+ + IDP + Phosphate  (cytosol)
   Genes: WP_027241269.1 or WP_027242381.1

43. Nucleoside triphosphate pyrophosphorylase (itp) (NTPP9), EC 3.6.1.8
   H2O + ITP → H+ + IMP + Diphosphate  (cytosol)
   Genes: WP_027242120.1

44. Cytosine deaminase (CSND), EC 3.5.4.1
   Cytosine + H+ + H2O → Ammonium + Uracil  (cytosol)
   Genes: WP_027240895.1 or WP_027241383.1

45. Cytidylate kinase (CMP) (CYTK1), EC 2.7.4.25
   ATP + CMP ⇌ ADP + CDP  (cytosol)
   Genes: WP_027239142.1

46. Nucleoside-diphosphate kinase (ATP:CDP) (NDPK3), EC 2.7.4.6
   ATP + CDP ⇌ ADP + CTP  (cytosol)
   Genes: WP_027240600.1 or WP_027241736.1

47. Nucleoside-triphosphatase (CTP) (NTP5), EC 3.6.1.5
   CTP + H2O → CDP + H+ + Phosphate  (cytosol)
   Genes: WP_027241269.1 or WP_027242381.1

48. Ribonucleoside-diphosphate reductase (CDP) (RNDR3), EC 1.17.4.1
   CDP + Reduced thioredoxin → DCDP + H2O + Oxidized thioredoxin  (cytosol)
   Genes: WP_027239463.1 or WP_027240371.1 or WP_027241326.1 or WP_027242095.1

49. Cytidylate kinase (dCMP) (CYTK2), EC 2.7.4.25
   ATP + DCMP ⇌ ADP + DCDP  (cytosol)
   Genes: WP_027239142.1

50. Nucleoside-diphosphate kinase (ATP:dCDP) (NDPK7), EC 2.7.4.6
   ATP + DCDP ⇌ ADP + DCTP  (cytosol)
   Genes: WP_027240600.1 or WP_027241736.1

51. Nucleoside triphosphate pyrophosphorylase (dctp) (NTPP3), EC 3.6.1.65
   DCTP + H2O → DCMP + H+ + Diphosphate  (cytosol)
   Genes: WP_027242160.1 or WP_084300869.1

52. 5'-nucleotidase (dCMP) (NTD3), EC 3.1.3.89
   DCMP + H2O → Deoxycytidine + Phosphate  (cytosol)
   Genes: WP_027239781.1 or WP_027240528.1

53. Deoxycytidine deaminase (DCYTD), EC 3.5.4.5
   Deoxycytidine + H+ + H2O → Deoxyuridine + Ammonium  (cytosol)
   Genes: WP_027239847.1

54. Deoxyuridine kinase (ATP:Deoxyuridine) (DURIK1), EC 2.7.1.21
   ATP + Deoxyuridine → ADP + DUMP + H+  (cytosol)
   Genes: WP_027241104.1

55. 5'-nucleotidase (dUMP) (NTD1), EC 3.1.3.89
   DUMP + H2O → Deoxyuridine + Phosphate  (cytosol)
   Genes: WP_027239781.1 or WP_027240528.1

56. Thymidylate synthase (TMDS), EC 2.1.1.45
   DUMP + 5,10-Methylenetetrahydrofolate → 7,8-Dihydrofolate + DTMP  (cytosol)
   Genes: WP_027240750.1 or WP_027241249.1

57. DTMP kinase (DTMPK), EC 2.7.4.9
   ATP + DTMP ⇌ ADP + DTDP  (cytosol)
   Genes: WP_027241200.1

58. Nucleoside-diphosphate kinase (ATP:dTDP) (NDPK4), EC 2.7.4.6
   ATP + DTDP ⇌ ADP + DTTP  (cytosol)
   Genes: WP_027240600.1 or WP_027241736.1

59. Nucleoside triphosphate pyrophosphorylase (dttp) (NTPP7), EC 3.6.1.19
   DTTP + H2O → DTMP + H+ + Diphosphate  (cytosol)
   Genes: WP_084300869.1

60. 5'-nucleotidase (dTMP) (NTD5), EC 3.1.3.89
   DTMP + H2O → Phosphate + Thymidine  (cytosol)
   Genes: WP_027239781.1 or WP_027240528.1

61. Thymidine kinase (ATP:thymidine) (TMDK1), EC 2.7.1.21
   ATP + Thymidine → ADP + DTMP + H+  (cytosol)
   Genes: WP_027241104.1

62. Uridylate kinase (dUMP) (URIDK2r), EC 2.7.4.9
   ATP + DUMP ⇌ ADP + DUDP  (cytosol)
   Genes: WP_027239142.1 or WP_027240101.1

63. Nucleoside-diphosphate kinase (ATP:dUDP) (NDPK6), EC 2.7.4.6
   ATP + DUDP ⇌ ADP + DUTP  (cytosol)
   Genes: WP_027240600.1 or WP_027241736.1

64. DUTP diphosphatase (DUTPDP), EC 3.6.1.23
   DUTP + H2O → DUMP + H+ + Diphosphate  (cytosol)
   Genes: WP_027241350.1

65. Nucleoside triphosphate pyrophosphorylase (ctp) (NTPP4), EC 3.6.1.8
   CTP + H2O → CMP + H+ + Diphosphate  (cytosol)
   Genes: WP_027242160.1 or WP_084300869.1

66. Diguanylate cyclase (DGUNC)
   2 GTP → 2 Diphosphate + Cyclic diguanosine monophosphate  (cytosol)
   Genes: WP_027238414.1 or WP_027238419.1 or WP_027239843.1 or WP_027240571.1 or WP_027240595.1 or WP_027241712.1 or WP_036783785.1

67. GTP amine hydrolysis (spontaneous) (GTPHs)
   GTP + H+ + H2O → Ammonium + XTP  (cytosol)
   Genes: none (spontaneous)

68. Nucleoside triphosphate pyrophosphorylase (xtp) (NTPP11), EC 3.6.1.66
   H2O + XTP → H+ + Diphosphate + Xanthosine 5'-phosphate  (cytosol)
   Genes: WP_027242120.1

69. Linear diguanylate phosphodiesterase (LDGUNPD)
   H2O + 5-Phosphoguanylyl(3->5)guanosine → 2 GMP + H+  (cytosol)

70. Nucleoside-diphosphate kinase (ATP:GDP) (NDPK1), EC 2.7.4.6
   ATP + GDP ⇌ ADP + GTP  (cytosol)
   Genes: WP_027240600.1 or WP_027241736.1

71. Nucleoside-diphosphate kinase (ATP:UDP) (NDPK2), EC 2.7.4.6
   ATP + UDP ⇌ ADP + UTP  (cytosol)
   Genes: WP_027240600.1 or WP_027241736.1

72. Nucleoside triphosphate pyrophosphorylase (utp) (NTPP8), EC 3.6.1.8
   H2O + UTP → H+ + Diphosphate + UMP  (cytosol)
   Genes: WP_084300869.1

73. Nicotinate-nucleotide adenylyltransferase (NNATr), EC 2.7.7.18
   ATP + H+ + Nicotinate D-ribonucleotide ⇌ Deamino-NAD+ + Diphosphate  (cytosol)
   Genes: WP_027241322.1

74. 5'-nucleotidase (CMP) (NTD4), EC 3.1.3.91
   CMP + H2O → Cytidine + Phosphate  (cytosol)
   Genes: WP_027239781.1 or WP_027240528.1

75. Cytidine deaminase (CYTD), EC 3.5.4.5
   Cytidine + H+ + H2O → Ammonium + Uridine  (cytosol)
   Genes: WP_027239847.1

76. 5'-nucleotidase (AMP) (NTD7), EC 3.1.3.5
   AMP + H2O → Adenosine + Phosphate  (cytosol)
   Genes: WP_027239781.1 or WP_027240528.1

77. Adenosine kinase (ADNK1), EC 2.7.1.74
   Adenosine + ATP → ADP + AMP + H+  (cytosol)
   Genes: WP_027239969.1 or WP_027241736.1 or WP_027241780.1

78. Nucleoside-triphosphatase (GTP) (NTP3), EC 3.6.5.6
   GTP + H2O → GDP + H+ + Phosphate  (cytosol)
   Genes: WP_027241269.1 or WP_027242381.1

79. Nucleoside triphosphate pyrophosphorylase (gtp) (NTPP2), EC 3.6.1.8
   GTP + H2O → GMP + H+ + Diphosphate  (cytosol)
   Genes: WP_027241909.1 or WP_027242160.1 or WP_084300869.1

80. Nucleoside triphosphate pyrophosphorylase (atp) (NTPP6), EC 3.6.1.8
   ATP + H2O → AMP + H+ + Diphosphate  (cytosol)
   Genes: WP_084300869.1

81. Ribonucleoside-diphosphate reductase (ADP) (RNDR1), EC 1.17.4.1
   ADP + Reduced thioredoxin → DADP + H2O + Oxidized thioredoxin  (cytosol)
   Genes: WP_027239463.1 or WP_027240371.1 or WP_027241326.1 or WP_027242095.1

82. Deoxyadenylate kinase (DADK), EC 2.7.4.3
   ATP + DAMP ⇌ ADP + DADP  (cytosol)
   Genes: WP_027239969.1 or WP_027241736.1 or WP_027242140.1

83. Nucleoside-diphosphate kinase (ATP:dADP) (NDPK8), EC 2.7.4.6
   ATP + DADP ⇌ ADP + DATP  (cytosol)
   Genes: WP_027240600.1 or WP_027241736.1

84. DATP amine hydrolysis (spontaneous) (DATPHs)
   DATP + H+ + H2O → DITP + Ammonium  (cytosol)
   Genes: none (spontaneous)

85. Nucleoside triphosphate pyrophosphorylase (ditp) (NTPP10), EC 3.6.1.66
   DITP + H2O → DIMP + H+ + Diphosphate  (cytosol)
   Genes: WP_027242120.1

86. 5'-nucleotidase (dIMP) (NTD12)
   DIMP + H2O → Deoxyinosine + Phosphate  (cytosol)

87. Nucleoside triphosphate pyrophosphorylase (datp) (NTPP5), EC 3.6.1.19
   DATP + H2O → DAMP + H+ + Diphosphate  (cytosol)
   Genes: WP_084300869.1

88. 5'-nucleotidase (dAMP) (NTD6), EC 3.1.3.89
   DAMP + H2O → Deoxyadenosine + Phosphate  (cytosol)
   Genes: WP_027239781.1 or WP_027240528.1

89. Ribonucleoside-diphosphate reductase (GDP) (RNDR2), EC 1.17.4.1
   GDP + Reduced thioredoxin → DGDP + H2O + Oxidized thioredoxin  (cytosol)
   Genes: WP_027239463.1 or WP_027240371.1 or WP_027241326.1 or WP_027242095.1

90. Deoxyguanylate kinase (dGMP:ATP) (DGK1), EC 2.7.4.8
   ATP + DGMP ⇌ ADP + DGDP  (cytosol)
   Genes: WP_027240340.1

91. Nucleoside-diphosphate kinase (ATP:dGDP) (NDPK5), EC 2.7.4.6
   ATP + DGDP ⇌ ADP + DGTP  (cytosol)
   Genes: WP_027240600.1 or WP_027241736.1

92. Nucleoside triphosphate pyrophosphorylase (dgtp) (NTPP1), EC 3.6.1.19
   DGTP + H2O → DGMP + H+ + Diphosphate  (cytosol)
   Genes: WP_027241909.1 or WP_027242160.1 or WP_084300869.1

93. 5'-nucleotidase (dGMP) (NTD8), EC 3.1.3.89
   DGMP + H2O → Deoxyguanosine + Phosphate  (cytosol)
   Genes: WP_027239781.1 or WP_027240528.1

94. Nucleoside triphosphate tripolyhydrolase (NTPTP1), EC 3.1.5.1
   DGTP + H2O → Deoxyguanosine + Inorganic triphosphate  (cytosol)
   Genes: WP_027240651.1 or WP_027242510.1

95. Ribonucleoside-diphosphate reductase (UDP) (RNDR4), EC 1.17.4.1
   Reduced thioredoxin + UDP → DUDP + H2O + Oxidized thioredoxin  (cytosol)
   Genes: WP_027239463.1 or WP_027240371.1 or WP_027241326.1 or WP_027242095.1

96. Ribonucleoside-triphosphate reductase (ATP) (flavodoxin) (RNTR1c)
   ATP + Flavodoxin (reduced) - obsolete → DATP + H2O + Flavodoxin (oxidized) - obsolete  (cytosol)